Organism: Pedobacter yulinensis. Proteins placed by automatic annotation (unreviewed entries).

Member: tRNA (guanine(46)-N(7))-methyltransferase (EC 2.1.1.33). Genes: trmB (C7T94_03425, A0A2T3HRW7)
  guanosine(46) in tRNA + S-adenosyl-L-methionine = N(7)-methylguanosine(46) in tRNA + S-adenosyl-L-homocysteine [RHEA:42708]

Pathway: N(7)-methylguanine-tRNA biosynthesis (trna modification) in Pedobacter yulinensis.
